One subsystem of EMBL GEMs Actinokineospora terrae DSM 44260, a genome-scale metabolic model of Actinokineospora terrae DSM 44260: 13 reactions and 24 genes.
The model file names no subsystems; reactions are grouped by the subsystem or pathway that their identifiers have in BiGG, VMH, KEGG or MetaCyc, so a group may be only a fragment of its pathway.

1. Aspartate kinase, EC 2.7.2.4
   L-Aspartate + ATP <-> 4-Phospho-L-aspartate + ADP  (cytosol)
   Genes: WP_092774798.1 or WP_092786160.1

2. Aspartate-semialdehyde dehydrogenase, EC 1.2.1.11
   L-Aspartate 4-semialdehyde + NADP+ + Phosphate <-> 4-Phospho-L-aspartate + H+ + NADPH  (cytosol)
   Genes: WP_092786162.1

3. L-allo-threonine dehydrogenase, EC 1.1.1.381
   L-Allo-threonine + NADP+ <-> L-2-Amino-3-oxobutanoate + H+ + NADPH  (cytosol)
   Genes: WP_092781263.1 or WP_092781981.1

4. Homoserine dehydrogenase (NADPH), EC 1.1.1.3
   L-Homoserine + NADP+ <-> L-Aspartate 4-semialdehyde + H+ + NADPH  (cytosol)
   Genes: WP_092774798.1 or WP_092775612.1

5. Dihydrodipicolinate synthase
   L-Aspartate 4-semialdehyde + Pyruvate -> 2,3-Dihydrodipicolinate + H+ + 2 H2O  (cytosol)
   Genes: WP_092778754.1 or WP_092783050.1 or WP_092783870.1

6. Dihydrodipicolinate reductase (NADPH), EC 1.3.1.26
   2,3-Dihydrodipicolinate + H+ + NADPH -> NADP+ + 2,3,4,5-Tetrahydrodipicolinate  (cytosol)
   Genes: WP_092778731.1

7. Tetrahydrodipicolinate succinylase, EC 2.3.1.117
   H2O + Succinyl-CoA + 2,3,4,5-Tetrahydrodipicolinate -> CoA + N-Succinyl-2-L-amino-6-oxoheptanedioate  (cytosol)
   Genes: WP_092781421.1 or WP_092785465.1

8. Succinyldiaminopimelate transaminase, EC 2.6.1.17
   2-Oxoglutarate + N-Succinyl-LL-2,6-diaminoheptanedioate <-> L-Glutamate + N-Succinyl-2-L-amino-6-oxoheptanedioate  (cytosol)
   Genes: WP_092781343.1 or WP_092783044.1 or WP_092785475.1

9. Homoserine kinase, EC 2.7.1.39
   ATP + L-Homoserine -> ADP + H+ + O-Phospho-L-homoserine  (cytosol)
   Genes: WP_092775610.1

10. Threonine synthase, EC 4.2.3.1
   H2O + O-Phospho-L-homoserine -> Phosphate + L-Threonine  (cytosol)
   Genes: WP_092775611.1 or WP_092777081.1

11. Succinyl-diaminopimelate desuccinylase, EC 3.5.1.18
   H2O + N-Succinyl-LL-2,6-diaminoheptanedioate -> LL-2,6-Diaminoheptanedioate + Succinate  (cytosol)
   Genes: WP_092775288.1 or WP_092785463.1 or WP_092787053.1

12. Diaminopimelate epimerase, EC 5.1.1.7
   LL-2,6-Diaminoheptanedioate <-> Meso-2,6-Diaminoheptanedioate  (cytosol)
   Genes: WP_092786893.1

13. Diaminopimelate decarboxylase, EC 4.1.1.20
   Meso-2,6-Diaminoheptanedioate + H+ -> CO2 + L-Lysine  (cytosol)
   Genes: WP_092774675.1 or WP_092775613.1

Subsystem: Threonine and Lysine Metabolism